Organism: Candidatus Vecturithrix granuli. Proteins placed by automatic annotation (unreviewed entries).

Sub-pathway: CTP from cytidine
Step 1 of 3: uridine/cytidine kinase (EC 2.7.1.48). Genes: U27_01920 (A0A0S6W9Z7)
  cytidine + ATP = CMP + ADP + H(+) [RHEA:24674]
  uridine + ATP = UMP + ADP + H(+) [RHEA:16825]

Pathway: CTP biosynthesis via salvage pathway (pyrimidine metabolism) in Candidatus Vecturithrix granuli.
